A KEGG organism pathway
Organism: Mus musculus (house mouse) (Eukaryotes > Animals > Mammals > Rodents)

Genes:
* Manba (110173): beta-mannosidase precursor [K01192; EC 3.2.1.25]
* Aga (11593): N(4)-(beta-N-acetylglucosaminyl)-L-asparaginase isoform 1 preproprotein [K01444; EC 3.5.1.26]
* Glb1 (12091): beta-galactosidase preproprotein [K12309; EC 3.2.1.23]
* Gba1 (14466): lysosomal acid glucosylceramidase isoform 1 precursor [K01201; EC 3.2.1.45]
* Hexa (15211): beta-hexosaminidase subunit alpha isoform 1 preproprotein [K12373; EC 3.2.1.52]
* Hexb (15212): beta-hexosaminidase subunit beta precursor [K12373; EC 3.2.1.52]
* Man2b1 (17159): lysosomal alpha-mannosidase isoform 1 precursor [K12311; EC 3.2.1.24]
* Man2b2 (17160): epididymis-specific alpha-mannosidase isoform 1 precursor [K12312; EC 3.2.1.24]
* Neu1 (18010): sialidase-1 precursor [K01186; EC 3.2.1.18]
* Engase (217364): cytosolic endo-beta-N-acetylglucosaminidase isoform 1 [K01227; EC 3.2.1.96]
* Gba2 (230101): non-lysosomal glucosylceramidase isoform 1 [K17108; EC 3.2.1.45]
* Hexd (238023): hexosaminidase D isoform 2 [K14459; EC 3.2.1.52]
* Neu2 (23956): sialidase-2 [K12357; EC 3.2.1.18]
* Neu4 (241159): sialidase-4 isoform 2 [K12357; EC 3.2.1.18]
* Neu3 (50877): sialidase-3 [K12357; EC 3.2.1.18]
* Fuca2 (66848): plasma alpha-L-fucosidase precursor [K01206; EC 3.2.1.51]
* Fuca1 (71665): tissue alpha-L-fucosidase precursor [K01206; EC 3.2.1.51]
* Man2c1 (73744): alpha-mannosidase 2C1 [K01191; EC 3.2.1.24]

Name of this pathway: Other glycan degradation - Mus musculus (house mouse)
KEGG pathway mmu00511
Class: Metabolism > Glycan biosynthesis and metabolism
